Pathway: Valine, leucine and isoleucine degradation - Priestia sp. MF3
KEGG pathway prie00280
Organism: Priestia sp. MF3 (Prokaryotes > Bacteria > Bacilli > Priestia)
The steps and any description are KEGG's general ones. This genome's genes are matched to them by orthology.
Only part of this genome's gene assignments is listed here.
Class: Metabolism > Amino acid metabolism

## Reactions
* Enzyme N6-(dihydrolipoyl)lysine => Enzyme N6-(lipoyl)lysine. Enzyme N6-(dihydrolipoyl)lysine + NAD+ <=> Enzyme N6-(lipoyl)lysine + NADH + H+ (R07618, EC 1.8.1.4). Catalysed by dihydrolipoyl dehydrogenase: lpdA (ACN5XJ_06865), lpdA (ACN5XJ_09410), lpdA (ACN5XJ_22055).
* L-3-Aminoisobutanoate <=> (S)-Methylmalonate semialdehyde. L-3-Aminoisobutanoate + 2-Oxoglutarate <=> (S)-Methylmalonate semialdehyde + L-Glutamate (R04188, EC 2.6.1.22). Catalysed by 4-aminobutyrate aminotransferase / (S)-3-amino-2-methylpropionate transaminase / 5-aminovalerate transaminase: gabT (ACN5XJ_20220).
